EMBL GEMs Acetobacter pasteurianus subsp ascendens LMG 1590: Methylglyoxal Metabolism
Organism: Acetobacter pasteurianus subsp ascendens LMG 1590
4 reactions and 6 genes.
The model file names no subsystems; reactions are grouped by the subsystem or pathway that their identifiers have in BiGG, VMH, KEGG or MetaCyc, so a group may be only a fragment of its pathway.

1. Methylglyoxal synthase, EC 4.2.3.3
   Dihydroxyacetone phosphate → Methylglyoxal + Phosphate  (cytosol)
   Genes: none (spontaneous)

2. Aldose reductase (methylglyoxal), EC 1.1.1.-
   H+ + Methylglyoxal + NADPH → Acetol + NADP+  (cytosol)
   Genes: WP_019089740.1 or WP_070323657.1

3. Lactoylglutathione lyase, EC 4.4.1.5
   Reduced glutathione + Methylglyoxal → (R)-S-Lactoylglutathione  (cytosol)
   Genes: gloA

4. Hydroxyacylglutathione hydrolase, EC 3.1.2.6
   H2O + (R)-S-Lactoylglutathione → Reduced glutathione + H+ + D-Lactate  (cytosol)
   Genes: WP_070322560.1 or WP_070322779.1 or WP_070324104.1